# Smn1
Organism: Rattus norvegicus (translated from human by orthology)
Identifier: O35876
Protein name: Survival motor neuron protein

Regulation collected from pathway and interaction resources:
Phosphorylation at Ser5 by Prkaca [PhosphoSite]